Organism: Pseudohalioglobus lutimaris. Proteins placed by automatic annotation (unreviewed entries).

Member: apolipoprotein N-acyltransferase (EC 2.3.1.269). Genes: lnt (C0039_18765, A0A2N5WXU4)
  N-terminal S-1,2-diacyl-sn-glyceryl-L-cysteinyl-[lipoprotein] + a glycerophospholipid = N-acyl-S-1,2-diacyl-sn-glyceryl-L-cysteinyl-[lipoprotein] + a 2-acyl-sn-glycero-3-phospholipid + H(+) [RHEA:48228]

Pathway: lipoprotein biosynthesis (N-acyl transfer) (protein modification) in Pseudohalioglobus lutimaris.
